DUMP biosynthesis in Cryptosporidium muris RN66

Class: Pyrimidine metabolism. Proteins placed by automatic annotation (unreviewed entries).

Sub-pathway: dUMP from dCTP (dUTP route)
Step 2 of 2: dUTP diphosphatase (EC 3.6.1.23). Genes: CMU_019310 (B6ACB8)
  dUTP + H2O = dUMP + diphosphate + H(+) [RHEA:10248]
